One subsystem of Kluyveromyces_marxianus (Yeast-Species-GEMs, models), a genome-scale metabolic model of Kluyveromyces marxianus: 33 reactions and 18 genes.

1. mitochondrial alcohol dehydrogenase, EC 1.1.1.1
   acetaldehyde + H+ + NADH => ethanol + NAD  (mitochondrion)
   Genes: ADH3 [W0TG45_KLUMD]

2. aldehyde dehydrogenase (2-methylbutanol, NAD), EC 1.1.1.-, 1.1.1.1, 1.1.1.284
   2-methylbutanal + H+ + NADH => 2-methylbutanol + NAD  (cytoplasm)
   Genes: ADH5 [YBR145W] or SFA1 [W0TFU0_KLUMD] or ADH1 [YOL086C]

3. aldehyde dehydrogenase (2-methylbutanol, NAD), EC 1.1.1.1
   2-methylbutanal + H+ + NADH => 2-methylbutanol + NAD  (mitochondrion)
   Genes: ADH3 [W0TG45_KLUMD]

4. aldehyde dehydrogenase (2-phenylethanol, NAD), EC 1.1.1.-, 1.1.1.1, 1.1.1.284
   H+ + NADH + phenylacetaldehyde => 2-phenylethanol + NAD  (cytoplasm)
   Genes: ADH5 [YBR145W] or SFA1 [W0TFU0_KLUMD] or ADH1 [YOL086C]

5. aldehyde dehydrogenase (2-phenylethanol, NAD), EC 1.1.1.1
   H+ + NADH + phenylacetaldehyde => 2-phenylethanol + NAD  (mitochondrion)
   Genes: ADH3 [W0TG45_KLUMD]

6. aldehyde dehydrogenase (3-aminopropanal, NAD), EC 1.2.1.3
   3-aminopropanal + H2O + NAD => beta-alanine + 2 H+ + NADH  (cytoplasm)
   Genes: HFD1 [W0T710_KLUMD] or ALD3 [YMR169C] or ALD2 [W0T8I5_KLUMD]

7. aldehyde dehydrogenase (isoamyl alcohol, NAD), EC 1.1.1.-, 1.1.1.1, 1.1.1.284
   3-methylbutanal + H+ + NADH => isoamylol + NAD  (cytoplasm)
   Genes: ADH5 [YBR145W] or SFA1 [W0TFU0_KLUMD] or ADH1 [YOL086C]

8. aldehyde dehydrogenase (isoamyl alcohol, NAD), EC 1.1.1.1
   3-methylbutanal + H+ + NADH => isoamylol + NAD  (mitochondrion)
   Genes: ADH3 [W0TG45_KLUMD]

9. aldehyde dehydrogenase (isobutyl alcohol, NAD), EC 1.1.1.-, 1.1.1.1, 1.1.1.284
   H+ + isobutyraldehyde + NADH => isobutanol + NAD  (cytoplasm)
   Genes: ADH5 [YBR145W] or SFA1 [W0TFU0_KLUMD] or ADH1 [YOL086C]

10. aldehyde dehydrogenase (isobutyl alcohol, NAD), EC 1.1.1.1
   H+ + isobutyraldehyde + NADH => isobutanol + NAD  (mitochondrion)
   Genes: ADH3 [W0TG45_KLUMD]

11. aldehyde dehydrogenase (phenylacetaldehyde, NAD), EC 1.2.1.3
   H2O + NAD + phenylacetaldehyde => 2 H+ + NADH + phenylacetic acid  (cytoplasm)
   Genes: ALD3 [YMR169C] or ALD2 [W0T8I5_KLUMD]

12. aldehyde dehydrogenase (tryptophol, NAD), EC 1.1.1.-, 1.1.1.1, 1.1.1.284
   H+ + indol-3-ylacetaldehyde + NADH => NAD + tryptophol  (cytoplasm)
   Genes: ADH5 [YBR145W] or SFA1 [W0TFU0_KLUMD] or ADH1 [YOL086C]

13. aldehyde dehydrogenase (tryptophol, NAD), EC 1.1.1.1
   H+ + indol-3-ylacetaldehyde + NADH => NAD + tryptophol  (mitochondrion)
   Genes: ADH3 [W0TG45_KLUMD]

14. formaldehyde dehydrogenase, EC 1.1.1.-, 1.1.1.1, 1.1.1.284
   formaldehyde + glutathione + NAD => H+ + NADH + S-formylglutathione  (cytoplasm)
   Genes: SFA1 [W0TFU0_KLUMD]

15. succinate-semialdehyde dehydrogenase (NADP), EC 1.2.1.16
   H2O + NADP(+) + succinic semialdehyde => 2 H+ + NADPH + succinate  (cytoplasm)
   Genes: UGA2 [W0TF38_KLUMD]

16. 2-aminoadipate transaminase, EC 2.6.1.39, 2.6.1.57, 2.6.1.7
   2-oxoadipic acid + L-glutamate <=> 2-oxoglutarate + L-2-aminoadipate  (cytoplasm)
   Genes: YER152C [W0T9X1_KLUMD] or ARO8 [W0T517_KLUMD] or BNA3 [W0TD28_KLUMD]

17. aspartate transaminase, EC 2.6.1.1
   2-oxoglutarate + L-aspartate <=> L-glutamate + oxaloacetate  (cytoplasm)
   Genes: AAT2 [W0T8Z5_KLUMD] or AAT1 [W0T718_KLUMD]

18. histidinol-phosphate transaminase, EC 2.6.1.9
   3-(imidazol-4-yl)-2-oxopropyl dihydrogen phosphate + L-glutamate => 2-oxoglutarate + L-histidinol phosphate  (cytoplasm)
   Genes: HIS5 [W0TI35_KLUMD]

19. L-erythro-4-hydroxyglutamate:2-oxoglutarate aminotransferase, EC 2.6.1.1
   2-oxoglutarate + erythro-4-hydroxy-L-glutamic acid => 4-hydroxy-2-oxoglutarate + L-glutamate  (cytoplasm)
   Genes: AAT2 [W0T8Z5_KLUMD]

20. phenylalanine transaminase, EC 2.6.1.39, 2.6.1.57
   2-oxoglutarate + L-phenylalanine <=> keto-phenylpyruvate + L-glutamate  (cytoplasm)
   Genes: ARO8 [W0T517_KLUMD]

21. phenylalanine transaminase, EC 2.6.1.57, 2.6.1.7
   L-phenylalanine + pyruvate <=> keto-phenylpyruvate + L-alanine  (cytoplasm)
   Genes: ARO9 [W0THV6_KLUMD]

22. tryptophan transaminase, EC 2.6.1.57, 2.6.1.7
   keto-phenylpyruvate + L-tryptophan => indole-3-pyruvate + L-phenylalanine  (cytoplasm)
   Genes: ARO9 [W0THV6_KLUMD]

23. tyrosine transaminase, EC 2.6.1.57, 2.6.1.7
   3-(4-hydroxyphenyl)pyruvate + L-alanine <=> L-tyrosine + pyruvate  (cytoplasm)
   Genes: ARO9 [W0THV6_KLUMD]

24. tyrosine transaminase, EC 2.6.1.39, 2.6.1.57
   3-(4-hydroxyphenyl)pyruvate + L-glutamate <=> 2-oxoglutarate + L-tyrosine  (cytoplasm)
   Genes: ARO8 [W0T517_KLUMD]

25. tryptophan transaminase, EC 2.6.1.39, 2.6.1.57
   2-oxoglutarate + L-tryptophan => indole-3-pyruvate + L-glutamate  (cytoplasm)
   Genes: ARO8 [W0T517_KLUMD]

26. alcohol dehydrogenase (ethanol to acetaldehyde), EC 1.1.1.1
   ethanol + NAD => acetaldehyde + H+ + NADH  (cytoplasm)
   Genes: ADH2 [YMR303C]

27. alcohol dehydrogenase, (acetaldehyde to ethanol), EC 1.1.1.1
   acetaldehyde + H+ + NADH => ethanol + NAD  (cytoplasm)
   Genes: ADH5 [YBR145W] or ADH1 [YOL086C]

28. acetaldehyde dehydrogenase, EC 1.2.1.3
   acetaldehyde + H2O + NAD => acetate + H+ + NADH  (cytoplasm)
   Genes: HFD1 [W0T710_KLUMD] or ALD2 [W0T8I5_KLUMD] or ALD5 [W0TCX8_KLUMD] or ALD4 [YOR374W]

29. aspartate transaminase, EC 2.6.1.1
   L-glutamate + oxaloacetate => 2-oxoglutarate + L-aspartate  (mitochondrion)
   Genes: AAT1 [W0T718_KLUMD]

30. L-erythro-4-hydroxyglutamate:2-oxoglutarate aminotransferase, EC 2.6.1.1
   2-oxoglutarate + erythro-4-hydroxy-L-glutamic acid => 4-hydroxy-2-oxoglutarate + L-glutamate  (mitochondrion)
   Genes: AAT1 [W0T718_KLUMD]

31. aspartate transaminase, EC 2.6.1.1
   2-oxoglutarate + L-aspartate <=> L-glutamate + oxaloacetate  (peroxisome)
   Genes: AAT2 [W0T8Z5_KLUMD]

32. tyrosine transaminase, EC 2.6.1.1
   3-(4-hydroxyphenyl)pyruvate + L-glutamate => 2-oxoglutarate + L-tyrosine  (peroxisome)
   Genes: AAT2 [W0T8Z5_KLUMD]

33. L-erythro-4-hydroxyglutamate:2-oxoglutarate aminotransferase, EC 2.6.1.1
   2-oxoglutarate + erythro-4-hydroxy-L-glutamic acid => 4-hydroxy-2-oxoglutarate + L-glutamate  (peroxisome)
   Genes: AAT2 [W0T8Z5_KLUMD]

Subsystem: Tyrosine metabolism